Organism: Homo sapiens

Components:
1. KLRC4 (NKG2-F type II integral membrane protein, UniProt O43908)
2. KLRC2 (NKG2-C type II integral membrane protein, UniProt P26717)
3. LHFPL2 (LHFPL tetraspan subfamily member 2 protein, UniProt Q6ZUX7)

hu.MAP: huMAP3_03179.1
Evidence: machine learning method evidence used in automatic assertion (ECO:0008004)

Complex: Predicted complex KLRC2-KLRC4-LHFPL2
Complex Portal accession: CPX-24069